Organism: Streptomyces fagopyri. Proteins placed by automatic annotation (unreviewed entries).

Member: assimilatory sulfite reductase (ferredoxin) (EC 1.8.7.1). Genes: nirB (GFH48_27400, A0A5Q0LPJ3)
  hydrogen sulfide + 6 oxidized [2Fe-2S]-[ferredoxin] + 3 H2O = sulfite + 6 reduced [2Fe-2S]-[ferredoxin] + 7 H(+) [RHEA:23132]

Pathway: nitrate reduction (assimilation) (nitrogen metabolism) in Streptomyces fagopyri.
